Organism: Mus musculus (translated from human by orthology)
Evidence: text mining, prediction, high-throughput screens or automatic expansion of pathway diagrams; not curated as such by hand

Text-mined or predicted regulation:
1. Transcription factors without a cited paper, each regulates transcription of [this gene product]: Cebpa, E2f1, Egr1, Ets1, Fos, Hnf4a, Prdm14, Sox2, Spi1, Tfap2c [PAZAR, DoRothEA confidence D]; Ctcf [ARACNe-GTEx, PAZAR, DoRothEA confidence D]; Foxa2 [ENCODE-proximal]; Lef1 [ReMap, DoRothEA confidence D]; Stat1 [ARACNe-GTEx, JASPAR, PAZAR, DoRothEA confidence B]

Target: Utp14a
Identifier: Q640M1
Protein name: U3 small nucleolar RNA-associated protein 14 homolog A